One subsystem of EMBL GEMs Nocardia mikamii NBRC 108933, a genome-scale metabolic model of Nocardia mikamii NBRC 108933: 3 reactions and 4 genes.
The model file names no subsystems; reactions are grouped by the subsystem or pathway that their identifiers have in BiGG, VMH, KEGG or MetaCyc, so a group may be only a fragment of its pathway.

- FMN + H+ + NADPH → NADP+ + Flavin mononucleotide reduced in the cytosol. FMN reductase  NADPH dependent, encoded by WP_063001822.1.
- 2 H+ [cytosol] + 0.5 O2 [cytosol] + Menaquinol 7 [cytosol] → H2O [cytosol] + 2 H+ [extracellular space] + Menaquinone 7 [cytosol]. Menaquinol oxidase  71 protons, no gene assigned.
- H+ + NADH + Menaquinone 7 → NAD+ + Menaquinol 7 in the cytosol. NADH dehydrogenase  Menaquinone 7  no proton, encoded by WP_062995165.1 or WP_062995241.1 or WP_062996816.1.

Genes: WP_063001822.1, WP_062995165.1, WP_062995241.1, WP_062996816.1

Subsystem: Membrane bioenergetics